7,8-dihydroneopterin triphosphate biosynthesis in Dialister histaminiformans

Class: Cofactor biosynthesis. Proteins placed by automatic annotation (unreviewed entries).

Sub-pathway: 7,8-dihydroneopterin triphosphate from GTP
Step 1 of 1: GTP cyclohydrolase I (EC 3.5.4.16). Genes: folE (SAMN02910343_01306, A0A1G5WDP1)
  GTP + H2O = 7,8-dihydroneopterin 3'-triphosphate + formate + H(+) [RHEA:17473]
